Phosphatidylethanolamine biosynthesis in Planococcus versutus

Class: Phospholipid metabolism. Proteins placed by automatic annotation (unreviewed entries).

Other members. Genes: I858_000670 (A0A1B1RXC7)
